# Taurine and hypotaurine metabolism - Fibrella aestuarina
KEGG pathway fae00430
Organism: Fibrella aestuarina (Prokaryotes > Bacteria > Bacteroidota > Fibrella)
Genes are placed on KEGG's reference pathway by orthology. The organism may not use every step.
Class: Metabolism > Metabolism of other amino acids

[Reactions]
- Taurine => 5-L-Glutamyl-taurine. (5-L-Glutamyl)-peptide + Taurine <=> Peptide + 5-L-Glutamyl-taurine (R01687, EC 2.3.2.2). Catalysed by gamma-glutamyltranspeptidase / glutathione hydrolase: FAES_1447, FAES_4747.
- L-Alanine <=> Pyruvate. L-Alanine + NAD+ + H2O <=> Pyruvate + Ammonia + NADH + H+ (R00396, EC 1.4.1.1). Catalysed by alanine dehydrogenase: FAES_1598, FAES_3098.
